Biosynthesis of unsaturated fatty acids - Henckelia pumila
KEGG pathway hpum01040
Organism: Henckelia pumila (Eukaryotes > Plants > Eudicots > African violet family)
The steps and any description are KEGG's general ones. This genome's genes are matched to them by orthology.
Only part of this genome's gene assignments is listed here.
Class: Metabolism > Lipid metabolism

## Reactions
(4Z,7Z,10Z,13Z,16Z,19Z)-Docosahexaenoyl-CoA => (4Z,7Z,10Z,13Z,16Z,19Z)-Docosahexaenoic acid. (4Z,7Z,10Z,13Z,16Z,19Z)-Docosahexaenoyl-CoA + H2O <=> CoA + (4Z,7Z,10Z,13Z,16Z,19Z)-Docosahexaenoic acid (R08180, EC 3.1.2.2). Catalysed by acyl-coenzyme A thioesterase 1/2/4: 140865194.
Palmitoyl-CoA => Hexadecanoic acid. Palmitoyl-CoA + H2O <=> CoA + Hexadecanoic acid (R01274, EC 3.1.2.2). Catalysed by acyl-coenzyme A thioesterase 1/2/4: 140865194.
3-Hydroxyoctadecanoyl-CoA => (2E)-Octadecenoyl-CoA. 3-Hydroxyoctadecanoyl-CoA <=> (2E)-Octadecenoyl-CoA + H2O (R07760, EC 4.2.1.134). Catalysed by very-long-chain (3R)-3-hydroxyacyl-CoA dehydratase: 140883672.
Oleoyl-CoA => (9Z)-Octadecenoic acid. Oleoyl-CoA + H2O <=> CoA + (9Z)-Octadecenoic acid (R08176, EC 3.1.2.2). Catalysed by acyl-coenzyme A thioesterase 1/2/4: 140865194.
gamma-Linolenoyl-CoA => (6Z,9Z,12Z)-Octadecatrienoic acid. gamma-Linolenoyl-CoA + H2O <=> CoA + (6Z,9Z,12Z)-Octadecatrienoic acid (R08181, EC 3.1.2.2). Catalysed by acyl-coenzyme A thioesterase 1/2/4: 140865194.
Linoleoyl-CoA => Linoleate. Linoleoyl-CoA + H2O <=> CoA + Linoleate (R08177, EC 3.1.2.2). Catalysed by acyl-coenzyme A thioesterase 1/2/4: 140865194.
(9Z,12Z,15Z)-Octadecatrienoyl-CoA => (9Z,12Z,15Z)-Octadecatrienoic acid. (9Z,12Z,15Z)-Octadecatrienoyl-CoA + H2O <=> CoA + (9Z,12Z,15Z)-Octadecatrienoic acid (R08178, EC 3.1.2.2). Catalysed by acyl-coenzyme A thioesterase 1/2/4: 140865194.
Stearoyl-CoA => Octadecanoic acid. Stearoyl-CoA + H2O <=> CoA + Octadecanoic acid (R08174, EC 3.1.2.2). Catalysed by acyl-coenzyme A thioesterase 1/2/4: 140865194.
Eicosanoyl-CoA => Icosanoic acid. Eicosanoyl-CoA + H2O <=> CoA + Icosanoic acid (R08175, EC 3.1.2.2). Catalysed by acyl-coenzyme A thioesterase 1/2/4: 140865194.
(5Z,8Z,11Z,14Z,17Z)-Icosapentaenoyl-CoA => (5Z,8Z,11Z,14Z,17Z)-Icosapentaenoic acid. (5Z,8Z,11Z,14Z,17Z)-Icosapentaenoyl-CoA + H2O <=> CoA + (5Z,8Z,11Z,14Z,17Z)-Icosapentaenoic acid (R08179, EC 3.1.2.2). Catalysed by acyl-coenzyme A thioesterase 1/2/4: 140865194.
8,11,14-Eicosatrienoyl-CoA => Dihomo-gamma-linolenate. 8,11,14-Eicosatrienoyl-CoA + H2O <=> CoA + Dihomo-gamma-linolenate (R08182, EC 3.1.2.2). Catalysed by acyl-coenzyme A thioesterase 1/2/4: 140865194.
Arachidonyl-CoA => Arachidonate. Arachidonyl-CoA + H2O <=> CoA + Arachidonate (R08183, EC 3.1.2.2). Catalysed by acyl-coenzyme A thioesterase 1/2/4: 140865194.
